Organism: Capsella grandiflora
Source: PlantRegMap
Method: promoter motif matches that lie in conserved elements or pass the FunTFBS conservation filter

Targets with a functional binding site (FunTFBS) (39):
Cagra.0434s0047, Cagra.0483s0070, Cagra.0612s0004, Cagra.0716s0084, Cagra.0736s0009, Cagra.0824s0092, Cagra.0846s0001, Cagra.0926s0099, Cagra.0993s0107, Cagra.10427s0001, Cagra.1194s0003, Cagra.1365s0042, Cagra.1383s0049, Cagra.1504s0067, Cagra.1569s0009, Cagra.1626s0006, Cagra.1629s0083, Cagra.1725s0046, Cagra.1725s0097, Cagra.1725s0098, Cagra.1742s0024, Cagra.1777s0003, Cagra.1822s0057, Cagra.2281s0018, Cagra.2438s0032,
Cagra.2614s0001, Cagra.2662s0008, Cagra.3166s0078, Cagra.3343s0005, Cagra.3356s0010, Cagra.3356s0064, Cagra.3568s0001, Cagra.3807s0001, Cagra.5497s0015, Cagra.6622s0010, Cagra.6624s0041, Cagra.6624s0042, Cagra.6845s0030, Cagra.7053s0002

Targets with a motif in a conserved element (128):
Cagra.0001s0025, Cagra.0003s0023, Cagra.0003s0038, Cagra.0004s0005, Cagra.0062s0020, Cagra.0086s0005, Cagra.0096s0022, Cagra.0096s0023, Cagra.0096s0074, Cagra.0096s0089, Cagra.0096s0090, Cagra.0114s0032, Cagra.0114s0056, Cagra.0202s0015, Cagra.0202s0034, Cagra.0202s0054, Cagra.0228s0029, Cagra.0239s0061, Cagra.0277s0012, Cagra.0380s0054, Cagra.0380s0087, Cagra.0391s0004, Cagra.0433s0005, Cagra.0483s0033, Cagra.0537s0018,
Cagra.0551s0003, Cagra.0551s0031, Cagra.0551s0032, Cagra.0562s0017, Cagra.0568s0214, Cagra.0568s0220, Cagra.0578s0024, Cagra.0612s0060, Cagra.0664s0042, Cagra.0686s0063, Cagra.0698s0020, Cagra.0824s0055, Cagra.0824s0129, Cagra.0834s0040, Cagra.0876s0031, Cagra.0878s0014, Cagra.0891s0064, Cagra.0914s0017, Cagra.1036s0022, Cagra.1036s0037, Cagra.11220s0005, Cagra.1125s0021, Cagra.1150s0025, Cagra.1157s0023, Cagra.1189s0004,
Cagra.1195s0019, Cagra.1195s0020, Cagra.1202s0006, Cagra.1225s0116, Cagra.12428s0013, Cagra.13025s0009, Cagra.13025s0011, Cagra.1317s0016, Cagra.13489s0003, Cagra.1365s0020, Cagra.1365s0086, Cagra.1390s0016, Cagra.1390s0023, Cagra.1390s0024, Cagra.15036s0028, Cagra.1535s0009, Cagra.1549s0003, Cagra.15822s0014, Cagra.16178s0003, Cagra.1629s0043, Cagra.16319s0005, Cagra.1671s0025, Cagra.1671s0218, Cagra.1671s0219, Cagra.1671s0236,
Cagra.1671s0358, Cagra.1707s0002, Cagra.1718s0010, Cagra.1718s0011, Cagra.1725s0036, Cagra.1725s0089, Cagra.1777s0010, Cagra.1777s0011, Cagra.1796s0007, Cagra.1889s0012, Cagra.1889s0013, Cagra.1905s0004, Cagra.1960s0006, Cagra.1961s0035, Cagra.1961s0046, Cagra.1961s0047, Cagra.2007s0041, Cagra.20893s0007, Cagra.20893s0008, Cagra.2098s0055, Cagra.2129s0010, Cagra.2248s0001, Cagra.2494s0015, Cagra.2519s0059, Cagra.2552s0019,
Cagra.2636s0023, Cagra.2662s0006, Cagra.2774s0007, Cagra.2848s0047, Cagra.2969s0014, Cagra.3055s0010, Cagra.3125s0002, Cagra.3356s0056, Cagra.3527s0029, Cagra.3631s0017, Cagra.3675s0005, Cagra.3706s0004, Cagra.3807s0003, Cagra.3930s0008, Cagra.4093s0022, Cagra.4396s0075, Cagra.4440s0007, Cagra.4553s0012, Cagra.4586s0007, Cagra.5070s0001, Cagra.5146s0005, Cagra.5494s0005, Cagra.5641s0011, Cagra.6170s0015, Cagra.6594s0017,
Cagra.6777s0013, Cagra.8632s0017, Cagra.9128s0001

Regulon: Cagra.1062s0003 targets
